Organism: Methylophaga muralis. Proteins placed by automatic annotation (unreviewed entries).

Member: anhydro-N-acetylmuramic acid kinase (EC 2.7.1.170). Genes: anmK (A9E74_01074, A0A1E3GSZ1)
  1,6-anhydro-N-acetyl-beta-muramate + ATP + H2O = N-acetyl-D-muramate 6-phosphate + ADP + H(+) [RHEA:24952]
Member: UDP-N-acetylmuramate L-alanyl-gamma-D-glutamyl-meso-2,6-diaminoheptanedioate ligase (EC 6.3.2.45). Genes: mpl (A9E74_02626, A0A1E3GNL3)
  UDP-N-acetyl-alpha-D-muramate + L-alanyl-gamma-D-glutamyl-meso-2,6-diaminopimelate + ATP = UDP-N-acetyl-alpha-D-muramoyl-L-alanyl-gamma-D-glutamyl-meso-2,6-diaminopimelate + ADP + phosphate + H(+) [RHEA:29563]
Other members. Genes: nagZ (A9E74_01932, A0A1E3GR15)

Pathway: peptidoglycan recycling (cell wall biogenesis) in Methylophaga muralis.
